L-arginine biosynthesis in Antarcticibacterium flavum

Class: Amino-acid biosynthesis. Proteins placed by automatic annotation (unreviewed entries).

Sub-pathway: N(2)-acetyl-L-ornithine from L-glutamate
Step 2 of 4: acetylglutamate kinase (EC 2.7.2.8). Genes: argB (FHG64_04400, A0A5B7WZK8)
  N-acetyl-L-glutamate + ATP = N-acetyl-L-glutamyl 5-phosphate + ADP [RHEA:14629]
Step 3 of 4: N-acetyl-gamma-glutamyl-phosphate reductase (EC 1.2.1.38). Genes: argC (FHG64_04420, A0A5B7X248)
  N-acetyl-L-glutamate 5-semialdehyde + phosphate + NADP(+) = N-acetyl-L-glutamyl 5-phosphate + NADPH + H(+) [RHEA:21588]

Sub-pathway: carbamoyl phosphate from bicarbonate
Step 1 of 1: carbamoyl-phosphate synthase (glutamine-hydrolyzing) (EC 6.3.5.5). Genes: carA (FHG64_06965, A0A5B7X3B2)
  hydrogencarbonate + L-glutamine + 2 ATP + H2O = carbamoyl phosphate + L-glutamate + 2 ADP + phosphate + 2 H(+) [RHEA:18633]
  L-glutamine + H2O = L-glutamate + NH4(+) [RHEA:15889]

Sub-pathway: L-arginine from L-ornithine and carbamoyl phosphate
Step 3 of 3: argininosuccinate lyase (EC 4.3.2.1). Genes: argH (FHG64_04390, A0A5B7X1W3)
  2-(N(omega)-L-arginino)succinate = fumarate + L-arginine [RHEA:24020]

Not placed at a step:
Member: N-succinylornithine carbamoyltransferase (EC 2.1.3.11). Genes: argF' (FHG64_04405, A0A5B7X0D3)
  N(2)-succinyl-L-ornithine + carbamoyl phosphate = N(2)-succinyl-L-citrulline + phosphate + H(+) [RHEA:25884]
Other members. Genes: FHG64_04425 (A0A5B7X059)
